Organism: Rhodopirellula baltica SH 1. Proteins placed by automatic annotation (unreviewed entries).

Sub-pathway: L-serine from 3-phospho-D-glycerate
Step 1 of 3: phosphoglycerate dehydrogenase (EC 1.1.1.95); 2-oxoglutarate reductase (EC 1.1.1.399). Genes: serA (RB6248, Q7UQL2)
  (2R)-3-phosphoglycerate + NAD(+) = 3-phosphooxypyruvate + NADH + H(+) [RHEA:12641]
  (R)-2-hydroxyglutarate + NAD(+) = 2-oxoglutarate + NADH + H(+) [RHEA:49612]
Step 3 of 3: phosphoserine phosphatase (EC 3.1.3.3). Genes: serB (RB8037, Q7UG96)
  O-phospho-D-serine + H2O = D-serine + phosphate [RHEA:24873]
  O-phospho-L-serine + H2O = L-serine + phosphate [RHEA:21208]

Pathway: L-serine biosynthesis (amino-acid biosynthesis) in Rhodopirellula baltica SH 1.
